AGORA2 Bacteroides cellulosilyticus ERR2230100: Urea cycle
Organism: Bacteroides cellulosilyticus ERR2230100
3 reactions and 2 genes.

- N(2)-acetyl-L-ornithine + H2O ⇌ Acetate + Ornithine in the cytosol. Acetylornithine deacetylase, reversible (EC 3.5.1.14, 3.5.1.16), encoded by ERR2230100.contigs.RAST.CDS.4933.
- 2-acetamido-5-oxopentanoate + NADP+ + phosphate ⇌ N-acetyl-L-gamma-glutamyl phosphate(3-) + H+ + NADPH in the cytosol. N-acetyl-g-glutamyl-phosphate reductase (EC 1.2.1.38), encoded by ERR2230100.contigs.RAST.CDS.5149.
- L-Glutamate 5-semialdehyde → 1-Pyrroline-5-carboxylate + H2O + H+ in the cytosol. L-Glutamate 5-Semialdehyde Dehydratase (Spontaneous), no gene assigned.

Genes: ERR2230100.contigs.RAST.CDS.4933, ERR2230100.contigs.RAST.CDS.5149